A KEGG organism pathway
Organism: Mesocricetus auratus (golden hamster) (Eukaryotes > Animals > Mammals > Rodents)
Derived from the reference map by orthology, which does not show that the pathway is active here.

## Interactions and regulation (reference wiring, genes placed by orthology)
Key: -> activation, -| inhibition, => induced expression, =| repressed expression, --- binding, -+- dissociation, ..> indirect effect, -/- lost interaction, ... state change.
Gsk3b -/- Ctnnb1
Ctnnb1 -> Tcf7 group (Tcf7, Tcf7l1, Tcf7l2, Lef1, 121142589 [TCF7L1])
Tcf7 group => Birc5; Myc; Ccnd1
Kras -> Pik3cb group (Pik3cb, Pik3cd, Pik3ca, Pik3r2, Pik3r1, 101831400 [PIK3R1_2_3]); Braf/Raf1/Araf; Ralgds
Pik3cb group -> Akt1/Akt3/Akt2
Akt1/Akt3/Akt2 phosphorylates Gsk3b, Bad and Casp9
Braf/Raf1/Araf phosphorylates Map2k1/Map2k2
Map2k1/Map2k2 phosphorylates Mapk1/Mapk3
Mapk1/Mapk3 phosphorylates Jun, Fos and Myc
Myc => Ccnd1
Fos => Ccnd1
Jun => Ccnd1
Ralgds -> Rala/Ralb
Rala/Ralb -> Rac1 group (Rac1, Rac2, Rac3, Rhoa, 101833518 [RHOA])
Rac1 group -> Mapk8/Mapk9/Mapk10
the complex of Tgfbr1 + Tgfbr2 -/- Smad2/Smad3
Smad2/Smad3 --- Smad4
Casp3 -> Dcc
Dcc -/- the complex of Casp9 + Appl1/106022749 [APPL1]
the complex of Casp9 + Appl1/106022749 [APPL1] -/- Casp3
Bax -| Bcl2
Egf -> Egfr
Egfr -> Grb2
Egfr -> Pik3cb group (indirect effect)
Grb2 -> Sos2/Sos1
Sos2/Sos1 -> Hras group (Hras, Kras, Nras, 121137054 [NRAS])
Hras group -> Braf/Raf1/Araf
Braf/Raf1/Araf -> Map2k1/Map2k2 (phosphorylation)
Map2k1/Map2k2 -> Mapk1/Mapk3 (phosphorylation)
Pik3cb group -> Phosphatidylinositol-3,4,5-trisphosphate
Phosphatidylinositol-3,4,5-trisphosphate -> Akt1/Akt3/Akt2
Akt1/Akt3/Akt2 -> Mtor
Mtor -> Rps6kb2/Rps6kb1
Pmaip1 -| Bcl2
Bcl2l11 -| Bcl2
Bad -| Bcl2
Bbc3 -| Bcl2
Tp53 -/- Cdkn1a; Gadd45b/Gadd45g/Gadd45a; Bax; Bak1; Ddb2; Polk
Tgfa -> Egfr
Ereg -> Egfr
Areg -> Egfr

## Genes
Pik3cb (101823280): phosphatidylinositol 4,5-bisphosphate 3-kinase catalytic subunit beta isoform [K00922; EC 2.7.1.153]
Pik3cd (101828739): phosphatidylinositol 4,5-bisphosphate 3-kinase catalytic subunit delta isoform isoform X4 [K00922; EC 2.7.1.153]
Pik3ca (101843471): phosphatidylinositol 4,5-bisphosphate 3-kinase catalytic subunit alpha isoform [K00922; EC 2.7.1.153]
Apc2 (101832403): adenomatous polyposis coli protein 2 isoform X1 [K02085]
Apc (101840602): adenomatous polyposis coli protein isoform X9 [K02085]
Ctnnb1 (101822512): catenin beta-1 [K02105]
Axin1 (101838080): axin 1 [K02157]
Bad (101836153): bcl2-associated agonist of cell death isoform X1 [K02158]
Bax (101842912): apoptosis regulator BAX isoform X1 [K02159]
Bcl2 (101833785): apoptosis regulator Bcl-2 [K02161]
Casp3 (101828960): caspase-3 [K02187; EC 3.4.22.56]
Tcf7 (101823261): transcription factor 7 isoform X3 [K02620]
Pik3r2 (101829045): phosphatidylinositol 3-kinase regulatory subunit beta isoform X2 [K02649]
101831400: phosphatidylinositol 3-kinase regulatory subunit gamma isoform X1 [K02649]
Pik3r1 (101835039): phosphatidylinositol 3-kinase regulatory subunit alpha isoform X1 [K02649]
Hras (101838968): GTPase HRas isoform X1 [K02833]
Gsk3b (101836282): glycogen synthase kinase-3 beta isoform X1 [K03083; EC 2.7.11.26]
Sos2 (101840462): LOW QUALITY PROTEIN: son of sevenless homolog 2 [K03099]
Sos1 (101842876): son of sevenless homolog 1 [K03099]
Polk (101843915): DNA polymerase kappa [K03511; EC 2.7.7.7]
Egf (101830366): pro-epidermal growth factor [K04357]
Egfr (101838749): epidermal growth factor receptor isoform X2 [K04361; EC 2.7.10.1]
Grb2 (101842418): growth factor receptor-bound protein 2 [K04364]
Braf (101823512): serine/threonine-protein kinase B-raf isoform X1 [K04365; EC 2.7.11.1]
Raf1 (101843997): RAF proto-oncogene serine/threonine-protein kinase isoform X2 [K04366; EC 2.7.11.1]
Map2k1 (101831139): dual specificity mitogen-activated protein kinase kinase 1 isoform X1 [K04368; EC 2.7.12.2]
Map2k2 (101822879): dual specificity mitogen-activated protein kinase kinase 2 isoform X1 [K04369; EC 2.7.12.2]
Mapk1 (101825943): mitogen-activated protein kinase 1 [K04371; EC 2.7.11.24]
Mapk3 (101841668): LOW QUALITY PROTEIN: mitogen-activated protein kinase 3 [K04371; EC 2.7.11.24]
Myc (101826382): myc proto-oncogene protein [K04377]
Fos (101831721): proto-oncogene c-Fos [K04379]
Axin2 (101836278): axin 2 [K04385]
Tgfbr2 (101841725): TGF-beta receptor type-2 isoform X2 [K04388; EC 2.7.11.30]
Rac1 (101841113): ras-related C3 botulinum toxin substrate 1 isoform X2 [K04392]
Casp9 (101844218): caspase-9 [K04399; EC 3.4.22.62]
Gadd45b (101825262): growth arrest and DNA damage-inducible protein GADD45 beta [K04402]
Gadd45g (101831283): growth arrest and DNA damage-inducible protein GADD45 gamma [K04402]
Gadd45a (101834560): LOW QUALITY PROTEIN: growth arrest and DNA damage-inducible protein GADD45 alpha [K04402]
Mapk8 (101827071): mitogen-activated protein kinase 8 isoform X1 [K04440; EC 2.7.11.24]
Mapk9 (101832187): mitogen-activated protein kinase 9 isoform X1 [K04440; EC 2.7.11.24]
Mapk10 (101841730): mitogen-activated protein kinase 10 isoform X1 [K04440; EC 2.7.11.24]
Jun (101829259): transcription factor AP-1 [K04448]
Tp53 (101833915): cellular tumor antigen p53 [K04451]
Akt1 (101825464): RAC-alpha serine/threonine-protein kinase [K04456; EC 2.7.11.1]
Akt3 (101840296): RAC-gamma serine/threonine-protein kinase [K04456; EC 2.7.11.1]
Akt2 (101842312): RAC-beta serine/threonine-protein kinase isoform X1 [K04456; EC 2.7.11.1]
Tcf7l1 (101839395): transcription factor 7-like 1 isoform X1 [K04490]
121142589: transcription factor 7-like 1 [K04490]
Tcf7l2 (101831174): transcription factor 7-like 2 isoform X10 [K04491]
Lef1 (101823226): lymphoid enhancer-binding factor 1 isoform X2 [K04492]
Smad2 (101831324): mothers against decapentaplegic homolog 2 [K04500]
Smad4 (101843946): mothers against decapentaplegic homolog 4 [K04501]
Ccnd1 (101837554): G1/S-specific cyclin-D1 [K04503]
Rhoa (101831918): transforming protein RhoA [K04513]
101833518: transforming protein RhoA-like [K04513]
Tgfbr1 (101839669): TGF-beta receptor type-1 isoform X1 [K04674; EC 2.7.11.30]
Rps6kb2 (101828677): ribosomal protein S6 kinase beta-2 isoform X1 [K04688; EC 2.7.11.1]
Rps6kb1 (101839046): ribosomal protein S6 kinase beta-1 isoform X1 [K04688; EC 2.7.11.1]
Cdkn1a (101826412): cyclin-dependent kinase inhibitor 1 [K06625]
Dcc (101844925): deleted in colorectal carcinoma [K06765]
Mtor (101835701): serine/threonine-protein kinase mTOR isoform X1 [K07203; EC 2.7.11.1]
Kras (101835944): GTPase KRas isoform X1 [K07827]
Nras (101841999): GTPase NRas isoform X1 [K07828]
121137054: GTPase NRas-like [K07828]
Rala (101833843): ras-related protein Ral-A [K07834]
Ralb (101823011): ras-related protein Ral-B [K07835]
Rac2 (101824666): ras-related C3 botulinum toxin substrate 2 [K07860]
Rac3 (101835840): ras-related C3 botulinum toxin substrate 3 isoform X1 [K07861]
Birc5 (101828099): baculoviral IAP repeat-containing protein 5 [K08731]
Ralgds (101833106): ral guanine nucleotide dissociation stimulator [K08732]
Appl1 (101824187): DCC-interacting protein 13-alpha isoform X2 [K08733]
106022749: LOW QUALITY PROTEIN: DCC-interacting protein 13-alpha [K08733]
Mlh1 (101833598): DNA mismatch repair protein Mlh1 [K08734]
Msh2 (101841101): DNA mismatch repair protein Msh2 [K08735]
Msh3 (101834684): DNA mismatch repair protein Msh3 [K08736]
Msh6 (106021697): DNA mismatch repair protein Msh6 [K08737]
101828663: cytochrome c [K08738]
101840173: cytochrome c [K08738]
101842058: cytochrome c [K08738]
106021303: cytochrome c [K08738]
110342638: cytochrome c [K08738]
121136793: cytochrome c [K08738]
121140190: cytochrome c [K08738]
Tgfa (101823727): protransforming growth factor alpha [K08774]
Araf (101826679): serine/threonine-protein kinase A-Raf isoform X2 [K08845; EC 2.7.11.1]
Areg (101837230): amphiregulin [K09782]
Ereg (101834349): proepiregulin [K09784]
Pmaip1 (101826532): phorbol-12-myristate-13-acetate-induced protein 1 [K10131]
Bbc3 (101826940): LOW QUALITY PROTEIN: bcl-2-binding component 3 [K10132]
Ddb2 (101843985): DNA damage-binding protein 2 isoform X1 [K10140]
Tgfb1 (101834601): transforming growth factor beta-1 proprotein isoform X1 [K13375]
Tgfb2 (101832748): transforming growth factor beta-2 proprotein isoform X1 [K13376]
Tgfb3 (101840590): transforming growth factor beta-3 proprotein [K13377]
Bak1 (101838274): bcl-2 homologous antagonist/killer [K14021]
Bcl2l11 (101835926): bcl-2-like protein 11 isoform X2 [K16341]
Smad3 (101831942): LOW QUALITY PROTEIN: mothers against decapentaplegic homolog 3 [K23605]

The pathway described above: Colorectal cancer - Mesocricetus auratus (golden hamster)
KEGG pathway maua05210
Class: Human Diseases > Cancer: specific types
